AGORA2 Prevotella bivia DSM 20514: Aminosugar metabolism
Organism: Prevotella bivia DSM 20514
11 reactions and 12 genes.
Reactions are grouped by the subsystem they have in other AGORA2 strains.

1. Hexosaminidase, EC 3.2.1.52
   N,N-diacetylchitobiose + H2O <=> 2 N-acetyl-D-glucosamine  (cytoplasm)
   Genes: g.27853.CDS.73 or g.27853.CDS.2180
   MetaNetX MNXR5635

2. N-Acetyl-D-glucosamine amidohydrolase
   N-acetyl-D-glucosamine + H2O => Acetate + D-Glucosamine  (cytoplasm)
   Genes: g.27853.CDS.2114
   MetaNetX MNXR5411

3. CDPglucose 4,6-hydro-lyase, EC 4.2.1.45
   CDPglucose => CDP-4-dehydro-6-deoxy-D-glucose + H2O  (cytoplasm)
   Genes: g.27853.CDS.1525
   MetaNetX MNXR15051

4. UDP-N-Acetylglucosamine Diphosphorylase, EC 2.7.7.23
   N-Acetyl-D-glucosamine 1-phosphate + H+ + UTP => Diphosphate + UDP-N-acetyl-alpha-D-glucosamine(2-)  (cytoplasm)
   MetaNetX MNXR105033

5. UDP-N-acetylglucosamine 2-epimerase, EC 5.1.3.14
   UDP-N-acetyl-alpha-D-glucosamine(2-) <=> UDP-N-acetyl-D-mannosamine  (cytoplasm)
   Genes: g.27853.CDS.973
   MetaNetX MNXR55976

6. UDP-N-acetyl-D-glucosamine 2-epimerase (Hydrolysis), EC 3.2.1.183, 5.1.3.14, 5.1.3.7
   H2O + UDP-N-acetyl-alpha-D-glucosamine(2-) <=> N-acetyl-D-mannosamine + H+ + UDP  (cytoplasm)
   Genes: g.27853.CDS.973
   KEGG R00414; MetaNetX MNXR105025

7. UDP-N-Acetylglucosamine 4-Epimerase, EC 5.1.3.7
   UDP-N-acetyl-alpha-D-glucosamine(2-) <=> UDP-N-acetyl-D-galactosamine(2-)  (cytoplasm)
   Genes: g.27853.CDS.80
   MetaNetX MNXR55978

8. UDP-N-acetylglucosamine acyltransferase, EC 2.3.1.129
   (R)-3-Hydroxytetradecanoyl-[acyl-carrier protein] + UDP-N-acetyl-alpha-D-glucosamine(2-) <=> acyl carrier protein + UDP-3-O-(3-hydroxytetradecanoyl)-N-acetylglucosamine  (cytoplasm)
   Genes: g.27853.CDS.670 or g.27853.CDS.2008
   MetaNetX MNXR38095

9. UDP-N-acetylglucosamine 1-carboxyvinyltransferase (EC 2.5.1.7)
   Phosphoenolpyruvate + UDP-N-acetyl-alpha-D-glucosamine(2-) <=> phosphate + UDP-N-acetyl-3-O-(1-carboxyvinyl)-D-glucosamine  (cytoplasm)
   Genes: g.27853.CDS.1165
   MetaNetX MNXR55980

10. Glucosamine-6-Phosphate Deaminase, EC 3.5.99.6
   D-Glucosamine 6-phosphate + H2O => D-Fructose 6-phosphate + Ammonium  (cytoplasm)
   Genes: g.27853.CDS.1900 or g.27853.CDS.1910
   Rhea 12175; KEGG R00765; MetaNetX MNXR99905

11. Glutamine-Fructose-6-Phosphate Transaminase, EC 2.6.1.16
   D-Fructose 6-phosphate + L-glutamine => D-Glucosamine 6-phosphate + L-glutamate  (cytoplasm)
   Genes: 868129.3.2171.peg
   MetaNetX MNXR100107

Genes: g.27853.CDS.2114, g.27853.CDS.73, g.27853.CDS.2180, g.27853.CDS.1525, g.27853.CDS.1900, g.27853.CDS.1910, 868129.3.2171.peg, g.27853.CDS.973, g.27853.CDS.80, g.27853.CDS.670, g.27853.CDS.2008, g.27853.CDS.1165